D-Amino acid metabolism - Solobacterium moorei
KEGG pathway smoe00470
Organism: Solobacterium moorei (Prokaryotes > Bacteria > other Bacillota > Solobacterium)
Derived from the reference map by orthology, which does not show that the pathway is active here.
Class: Metabolism > Metabolism of other amino acids

Reactions:
* L-Alanine <=> D-Alanine (R00401, EC 5.1.1.1). Catalysed by alanine racemase: alr (RGT18_05070).
* D-Alanine => D-Alanyl-D-alanine. ATP + 2 D-Alanine <=> ADP + Orthophosphate + D-Alanyl-D-alanine (R01150, EC 6.3.2.4). Catalysed by D-alanine-D-alanine ligase: RGT18_21420.
* L-Aspartate <=> D-Aspartate (R00491, EC 5.1.1.13). Catalysed by aspartate racemase: RGT18_02260.
* D-Glutamate => UDP-N-acetylmuramoyl-L-alanyl-D-glutamate. ATP + UDP-N-acetylmuramoyl-L-alanine + D-Glutamate <=> ADP + Orthophosphate + UDP-N-acetylmuramoyl-L-alanyl-D-glutamate (R02783, EC 6.3.2.9). Catalysed by UDP-N-acetylmuramoylalanine--D-glutamate ligase: murD (RGT18_14720).
* meso-2,6-Diaminoheptanedioate => L-Lysine. meso-2,6-Diaminoheptanedioate <=> L-Lysine + CO2 (R00451, EC 4.1.1.20). Catalysed by diaminopimelate decarboxylase: RGT18_01670.
